A KEGG organism pathway
Organism: Arvicanthis niloticus (African grass rat) (Eukaryotes > Animals > Mammals > Rodents)
Projected from a reference pathway through KEGG orthologs, so not all of it need apply to this organism.

[Interactions and regulation (reference wiring, genes placed by orthology)]
* The complex of C1s + C1qa/C1qb/C1qc + C1r activates the complex of C4a + C2.
* The complex of C4a + C2 activates C3.
* Cd80/Cd86 activates Cd28.
* Cd40lg activates Cd40.

[Genes]
* 117705954: cathepsin G [K01319; EC 3.4.21.20]
* 117696369: neutrophil elastase [K01327; EC 3.4.21.37]
* 143435879: neutrophil elastase [K01327; EC 3.4.21.37]
* C1r (117715497): complement C1r subcomponent [K01330; EC 3.4.21.41]
* C1s (117715251): complement C1s subcomponent [K01331; EC 3.4.21.42]
* C2 (117724307): complement C2 isoform X1 [K01332; EC 3.4.21.43]
* Tnf (117724681): tumor necrosis factor isoform X1 [K03156]
* Cd40 (117703570): tumor necrosis factor receptor superfamily member 5 isoform X1 [K03160]
* Cd40lg (117695305): CD40 ligand [K03161]
* C1qa (117708952): complement C1q subcomponent subunit A [K03986]
* C1qb (117708169): complement C1q subcomponent subunit B [K03987]
* C1qc (117708170): complement C1q subcomponent subunit C [K03988]
* C4a (117724465): complement C4-A [K03989]
* C3 (117705843): complement C3 [K03990]
* C5 (117703602): complement C5 [K03994]
* C6 (117724000): complement component 6 [K03995]
* C7 (117723711): complement component 7 [K03996]
* C8a (117709481): complement component 8 subunit alpha [K03997]
* C8b (117709108): complement component 8 subunit beta [K03998]
* C8g (117710793): complement component 8 subunit gamma [K03999]
* C9 (117724030): complement component 9 [K04000]
* Ifng (117696651): interferon gamma [K04687]
* Ifng (143435727): interferon gamma [K04687]
* Grin2a (117712027): glutamate receptor ionotropic, NMDA 2A [K05209]
* Grin2b (117715132): glutamate receptor ionotropic, NMDA 2B [K05210]
* Cd80 (117718031): T-lymphocyte activation antigen CD80 [K05412]
* Cd86 (117718089): T-lymphocyte activation antigen CD86 [K05413]
* Il10 (117716509): interleukin 10 [K05443]
* Actn1 (117697098): alpha-actinin-1 isoform X1 [K05699]
* Actn4 (117721403): alpha-actinin-4 isoform X1 [K05699]
* Actn1 (143437045): alpha-actinin-1 isoform X1 [K05699]
* 117712745: low affinity immunoglobulin gamma Fc region receptor IV-like [K06463]
* Cd28 (117706160): T-cell-specific surface glycoprotein CD28 [K06470]
* Fcgr2a (117712636): low affinity immunoglobulin gamma Fc region receptor II-a isoform X1 [K06472]
* Fcgr1a (117707525): high affinity immunoglobulin gamma Fc receptor I [K06498]
* 117724116: class II histocompatibility antigen, M alpha chain [K06752]
* 117724153: rano class II histocompatibility antigen, D-1 beta chain-like isoform X1 [K06752]
* 117724155: H-2 class II histocompatibility antigen, I-E beta chain [K06752]
* 117724265: HLA class II histocompatibility antigen, DP beta 1 chain-like [K06752]
* 117724266: rano class II histocompatibility antigen, B-1 beta chain-like [K06752]
* 117724267: H-2 class II histocompatibility antigen, E-U alpha chain [K06752]
* 117724439: H-2 class II histocompatibility antigen, E-U alpha chain-like [K06752]
* 117724491: HLA class II histocompatibility antigen, DO alpha chain [K06752]
* 117724498: RLA class II histocompatibility antigen, DP alpha-1 chain [K06752]
* 117724568: H-2 class II histocompatibility antigen, I-E alpha chain-like [K06752]
* 117724845: class II histocompatibility antigen, M beta 1 chain [K06752]
* 117724929: HLA class II histocompatibility antigen, DO beta chain [K06752]
* 117724945: H-2 class II histocompatibility antigen, A beta chain [K06752]
* 117724946: H-2 class II histocompatibility antigen, A-R alpha chain-like [K06752]
* 117698708: E3 ubiquitin-protein ligase TRIM21 [K10651; EC 2.3.2.27]
* 117719281: LOW QUALITY PROTEIN: E3 ubiquitin-protein ligase TRIM21-like [K10651; EC 2.3.2.27]
* 117722226: E3 ubiquitin-protein ligase TRIM21-like isoform X1 [K10651; EC 2.3.2.27]
* Snrpb (117703670): small nuclear ribonucleoprotein B and B' [K11086]
* Snrpd1 (117720065): small nuclear ribonucleoprotein D1 [K11087]
* Snrpd3 (117724514): small nuclear ribonucleoprotein D3 [K11088]
* Ro60 (117715982): 60 kDa SS-A/Ro ribonucleoprotein [K11089]
* Ssb (117703099): lupus La protein [K11090]
* 117694218: histone H2A-Bbd type 2/3-like [K11251]
* 117694222: histone H2A-Bbd type 2/3-like [K11251]
* 117695007: histone H2A-Bbd type 2/3-like [K11251]
* 117695008: histone H2A-Bbd type 2/3-like [K11251]
* 117695014: histone H2A-Bbd type 2/3-like [K11251]
* 117695041: histone H2A-Bbd type 2/3-like [K11251]
* H2al3 (117695446): histone H2A-Bbd type 1-like [K11251]
* 117698909: histone H2AX [K11251]
* 117701963: histone H2A type 1-H-like [K11251]
* 117701964: histone H2A type 1-B isoform X1 [K11251]
* 117701969: histone H2A type 1-B-like [K11251]
* 117701972: histone H2A type 1-B-like [K11251]
* 117707546: histone H2A type 2-B [K11251]
* 117707558: histone H2A type 2-A [K11251]
* 117707559: histone H2A type 2-A [K11251]
* 117707561: histone H2A type 2-C [K11251]
* H2az1 (117707849): histone H2A.Z [K11251]
* 117709042: histone H2A.V-like [K11251]
* H2ac25 (117710598): histone H2A type 3 [K11251]
* H2az2 (117712330): histone H2A.V isoform X1 [K11251]
* 117713523: histone H2A type 1-B [K11251]
* 117713526: histone H2A type 1-H-like [K11251]
* 117713667: histone H2A type 1-B [K11251]
* 117713671: histone H2A type 1-B-like [K11251]
* 117713675: histone H2A type 1-B-like [K11251]
* 117713676: histone H2A type 1-B-like [K11251]
* 117713724: histone H2A type 1-H-like [K11251]
* 117713878: histone H2A type 4 [K11251]
* Macroh2a1 (117714021): core histone macro-H2A.1 isoform X1 [K11251]
* 117714301: histone H2A type 1-B-like [K11251]
* 117714302: histone H2A type 1-B-like [K11251]
* 117714303: histone H2A type 1-B [K11251]
* 117714304: histone H2A type 1-B [K11251]
* 117714305: histone H2A type 1-B-like [K11251]
* 117714411: histone H2A type 1-B-like [K11251]
* H2aj (117714844): histone H2A.J [K11251]
* Macroh2a2 (117724402): core histone macro-H2A.2 [K11251]
* 117693947: histone H2B type 1-A-like [K11252]
* 117700350: histone H2B subacrosomal variant-like [K11252]
* 117701965: histone H2B type 1-C/E/F/G/I [K11252]
* 117701966: histone H2B type 1-C/E/F/G/I [K11252]
* 117701968: histone H2B type 1-C/E/F/G/I [K11252]
* 117701973: histone H2B type 1-C/E/F/G/I [K11252]
* 117707747: histone H2B type 2-F [K11252]
* H2bc26 (117710596): histone H2B type 3-B [K11252]
* 117710800: histone H2B type 3-A [K11252]
* 117713524: histone H2B type 1-H [K11252]
* 117713525: histone H2B type 1-M [K11252]
* 117713668: histone H2B type 1-C/E/F/G/I [K11252]
* 117713669: histone H2B type 1-C/E/F/G/I [K11252]
* 117713670: histone H2B type 1-C/E/F/G/I [K11252]
* H2bc12 (117713826): histone H2B type 1-K [K11252]
* 117713827: histone H2B type 1-C/E/F/G/I [K11252]
* 117713836: histone H2B type 1-C/E/F/G/I [K11252]
* 117713993: histone H2B type 1-A [K11252]
* 117714306: histone H2B type 1-C/E/F/G/I [K11252]
* 117714307: histone H2B type 1-C/E/F/G/I [K11252]
* 117714308: histone H2B type 1-C/E/F/G/I [K11252]
* 117714309: histone H2B type 1-B [K11252]
* 117714310: histone H2B type 1-C/E/F/G/I [K11252]
* 143440298: histone H2B variant L1-like [K11252]
* 143443338: histone H2B type 1-C/E/F/G/I [K11252]
* 117698521: histone H3.3A-like [K11253]
* 117701974: histone H3-like centromeric protein CSE4 [K11253]
* 117704315: histone H3.3A-like [K11253]
* 117705412: histone H3.3A-like [K11253]
* 117707392: uncharacterized protein LOC117707392 [K11253]
* 117709564: histone H3.3A-like [K11253]
* H3-3b (117709992): histone H3.3A [K11253]
* H3-4 (117710597): histone H3.1 [K11253]
* 117713386: histone H3-like centromeric protein CSE4 [K11253]
* 117713522: histone H3.1 [K11253]
* 117714299: histone H3 [K11253]
* 117714300: histone H3 [K11253]
* 117714312: histone H3 [K11253]
* H4c2 (117714314): uncharacterized protein LOC117714314 [K11253]
* 117717595: histone H3.3A-like [K11253]
* H3-3a (117721411): histone H3.3A [K11253]
* 117724885: histone H3.3A-like [K11253]
* 117713527: histone H4 [K11254]
* 117714313: histone H4 [K11254]

Name of this pathway: Systemic lupus erythematosus - Arvicanthis niloticus (African grass rat)
KEGG pathway anu05322
Class: Human Diseases > Immune disease

Systemic lupus erythematosus (SLE) is a prototypic autoimmune disease characterised by the production of IgG autoantibodies that are specific for self-antigens, such as DNA, nuclear proteins and certain cytoplasmic components, in association with a diverse array of clinical manifestations. The primary pathological findings in patients with SLE are those of inflammation, vasculitis, immune complex deposition, and vasculopathy. Immune complexes comprising autoantibody and self-antigen is deposited particulary in the renal glomeruli and mediate a systemic inflammatory response by activating complement or via Fc{gamma}R-mediated neutrophil and macrophage activation. Activation of complement (C5) leads to injury both through formation of the membrane attack complex (C5b-9) or by generation of the anaphylatoxin and cell activator C5a. Neutrophils and macrophages cause tissue injury by the release of oxidants and proteases.
